# Coenzyme metabolism > thiamine pyrophosphate biosynthesis > thiazole biosynthesis > biosynthetic protein (Thi4)

Organism: Chara braunii
Source: MapMan bin assignment (PLAZA 5.0)

Genes assigned to this bin (1):
- THI1

Identifier: 7.2.2.1
Parent bin: Coenzyme metabolism > thiamine pyrophosphate biosynthesis > thiazole biosynthesis
